Organism: Ananas comosus
Source: MapMan bin assignment (PLAZA 5.0)

Genes assigned to this bin (1):
- Aco007465

MapMan bin: Amino acid metabolism > degradation > gamma-aminobutyrate (GABA) > gamma-aminobutyric acid pyruvate transaminase
Identifier: 4.2.2.1
Parent bin: Amino acid metabolism > degradation > gamma-aminobutyrate (GABA)
